Protein biosynthesis > organelle machinery > mitochondrial ribosome > small ribosomal subunit proteome > component mtRPS11
Brassica rapa, MapMan bin assignment (PLAZA 5.0)

Identifier: 17.7.1.2.9
Parent bin: Protein biosynthesis > organelle machinery > mitochondrial ribosome > small ribosomal subunit proteome

Genes assigned to this bin (1):
- BraA09t38992Z
